Protoheme biosynthesis in Nocardioides daedukensis

Class: Porphyrin-containing compound metabolism. Proteins placed by automatic annotation (unreviewed entries).

Member: coproporphyrinogen III oxidase (coproporphyrin-forming) (EC 1.3.3.15). Genes: BJ980_001446 (A0A7Y9S1N2)
  coproporphyrinogen III + 3 O2 = coproporphyrin III + 3 H2O2 [RHEA:43436]
Member: coproporphyrin ferrochelatase (EC 4.99.1.9). Genes: cpfC (BJ980_000790, A0A7Y9UP51)
  Fe-coproporphyrin III + 2 H(+) = coproporphyrin III + Fe(2+) [RHEA:49572]
